A KEGG organism pathway
Organism: Kibdelosporangium phytohabitans (Prokaryotes > Bacteria > Actinomycetota > Kibdelosporangium)
The steps and any description are KEGG's general ones. This genome's genes are matched to them by orthology.

[Reaction sequence 1 (genes listed for only part of it)]
1. D-Glucose 1-phosphate => UDP-glucose. UTP + D-Glucose 1-phosphate <=> Diphosphate + UDP-glucose (R00289, EC 2.7.7.9). Catalysed by UTP--glucose-1-phosphate uridylyltransferase: AOZ06_05555.
2. UDP-glucose => Amylose. UDP-glucose + Amylose <=> UDP + Amylose (R00292, EC 2.4.1.11). Catalysed by glycogen synthase: AOZ06_45790.
3. From the substrate of step 1: D-Glucose 1-phosphate => ADP-glucose. ATP + D-Glucose 1-phosphate <=> Diphosphate + ADP-glucose (R00948, EC 2.7.7.27). Catalysed by glucose-1-phosphate adenylyltransferase: AOZ06_06805.
4. ADP-glucose => Amylose. Reaction R02421. No gene is listed for this step.
5. Amylose <=> Starch (R02110, EC 2.4.1.18). Catalysed by 1,4-alpha-glucan branching enzyme: AOZ06_45910; 1,4-alpha-glucan branching enzyme: AOZ06_45785.

[Reaction sequence 2 (genes listed for only part of it)]
1. D-Glucose 1-phosphate => ADP-glucose. Reaction R00948 (AOZ06_06805), as in step 3 of reaction sequence 1.
2. ADP-glucose => Amylose. Reaction R02421. No gene is listed for this step.
3. Amylose => Starch. Reaction R02110 (AOZ06_45910, AOZ06_45785), as in step 5 of reaction sequence 1.
4. Starch => Maltodextrin. Starch + n H2O <=> (n+1) Maltodextrin (R11261, EC 3.2.1.68). Catalysed by isoamylase: AOZ06_15250, AOZ06_45845.
5. Maltodextrin <=> 1-alpha-D-[(1->4)-alpha-D-Glucosyl](n-1)-alpha-D-glucopyranoside (R01824, EC 5.4.99.15). Catalysed by (1->4)-alpha-D-glucan 1-alpha-D-glucosylmutase: AOZ06_15255.
6. 1-alpha-D-[(1->4)-alpha-D-Glucosyl](n-1)-alpha-D-glucopyranoside => alpha,alpha-Trehalose. 1-alpha-D-[(1->4)-alpha-D-Glucosyl](n-1)-alpha-D-glucopyranoside + H2O <=> alpha,alpha-Trehalose + Maltodextrin (R11256, EC 3.2.1.141). Catalysed by maltooligosyltrehalose trehalohydrolase: AOZ06_15260.

[Further reactions]
* Starch => D-Glucose 1-phosphate. Starch + Orthophosphate <=> Amylose + D-Glucose 1-phosphate (R02111, EC 2.4.1.1). Catalysed by glycogen phosphorylase: AOZ06_45865; 4-alpha-glucanotransferase: AOZ06_15245.
* D-Glucose 1-phosphate => CDP-glucose. CTP + D-Glucose 1-phosphate <=> Diphosphate + CDP-glucose (R00956, EC 2.7.7.33). Catalysed by glucose-1-phosphate cytidylyltransferase: AOZ06_51000.
* D-Glucose => D-Glucose 6-phosphate. ATP + D-Glucose <=> ADP + D-Glucose 6-phosphate (R00299, EC 2.7.1.2). Catalysed by glucokinase: AOZ06_02150, AOZ06_13610, AOZ06_27585, AOZ06_52465.
* D-Glucose 6-phosphate <=> D-Fructose 6-phosphate (R00771, EC 5.3.1.9). Catalysed by glucose-6-phosphate isomerase: AOZ06_36310.
* UDP-glucose + D-Glucose 6-phosphate => alpha,alpha'-Trehalose 6-phosphate. UDP-glucose + alpha-D-Glucose 6-phosphate <=> UDP + alpha,alpha'-Trehalose 6-phosphate (R02737, EC 2.4.1.15). Catalysed by trehalose 6-phosphate synthase: AOZ06_02450.
* alpha,alpha-Trehalose => alpha,alpha'-Trehalose 6-phosphate. alpha,alpha-Trehalose + Protein N(pi)-phospho-L-histidine <=> alpha,alpha'-Trehalose 6-phosphate + Protein histidine (R02780, EC 2.7.1.201). Catalysed by sugar PTS system EIIA component: AOZ06_36805.
* D-Glucose 1-phosphate + ADP-glucose => alpha-Maltose 1-phosphate. ADP-glucose + D-Glucose 1-phosphate <=> ADP + alpha-Maltose 1-phosphate (R11530, EC 2.4.1.342). Catalysed by alpha-maltose-1-phosphate synthase: AOZ06_06800.
* alpha-Maltose 1-phosphate => Amylose. alpha-Maltose 1-phosphate + Amylose(n) <=> Orthophosphate + Amylose(n+2) (R09994, EC 2.4.99.16). Catalysed by starch synthase (maltosyl-transferring): AOZ06_45885.
* Cellobiose => D-Glucose. Cellobiose + H2O <=> 2 D-Glucose (R00306, EC 3.2.1.21). Catalysed by beta-glucosidase: AOZ06_10165, AOZ06_19435; beta-glucosidase: AOZ06_00215, AOZ06_03925, AOZ06_06235, AOZ06_26495, AOZ06_42250.
* 6-Phospho-beta-D-glucosyl-(1,4)-D-glucose => D-Glucose 6-phosphate + D-Glucose. 6-Phospho-beta-D-glucosyl-(1,4)-D-glucose + H2O <=> D-Glucose + D-Glucose 6-phosphate (R00839, EC 3.2.1.86). Catalysed by 6-phospho-beta-glucosidase: AOZ06_20240, AOZ06_45630.
* Cellulose => Cellodextrin. Cellulose + H2O <=> Cellulose + Cellodextrin (R11307, EC 3.2.1.4). Catalysed by endoglucanase: AOZ06_07525, AOZ06_10145, AOZ06_38865, AOZ06_47370.
* Cellodextrin => Cellobiose + D-Glucose. Cellodextrin + (n-2) H2O <=> (n-2) D-Glucose + Cellobiose (R02887, EC 3.2.1.21). Catalysed by beta-glucosidase: AOZ06_10165, AOZ06_19435; beta-glucosidase: AOZ06_00215, AOZ06_03925, AOZ06_06235, AOZ06_26495, AOZ06_42250.
* Cellodextrin <=> Cellobiose (R11308, EC 3.2.1.4). Catalysed by endoglucanase: AOZ06_07525, AOZ06_10145, AOZ06_38865, AOZ06_47370.
* Starch <=> Dextrin + Maltose (R02112, EC 3.2.1.1). Catalysed by maltose alpha-D-glucosyltransferase / alpha-amylase: AOZ06_45900.
* Maltose => D-Glucose. Maltose + H2O <=> 2 D-Glucose (R00028, EC 3.2.1.20). Catalysed by alpha-glucosidase: AOZ06_11285, AOZ06_13555.
* Maltose <=> alpha,alpha-Trehalose (R01557, EC 5.4.99.16). Catalysed by maltose alpha-D-glucosyltransferase / alpha-amylase: AOZ06_45900.
* Maltose => Maltose 6'-phosphate. Protein N(pi)-phospho-L-histidine + Maltose <=> Protein histidine + Maltose 6'-phosphate (R04111, EC 2.7.1.208). Catalysed by sugar PTS system EIIA component: AOZ06_36805.
* Maltose => D-Glucose + Amylose. Amylose + n D-Glucose <=> n Maltose (R05196, EC 2.4.1.25). Catalysed by 4-alpha-glucanotransferase: AOZ06_15245.
* Maltose => alpha-Maltose 1-phosphate. ATP + Maltose <=> ADP + alpha-Maltose 1-phosphate (R09945, EC 2.7.1.175). Catalysed by maltokinase: AOZ06_45905.
* Maltodextrin => Maltose. Maltodextrin + H2O <=> Maltose (R11262, EC 3.2.1.1). Catalysed by maltose alpha-D-glucosyltransferase / alpha-amylase: AOZ06_45900.
* Sucrose => D-Glucose + D-Fructose. Sucrose + H2O <=> D-Fructose + D-Glucose (R00801, EC 3.2.1.20). Catalysed by alpha-glucosidase: AOZ06_11285, AOZ06_13555.
* D-Fructose => D-Fructose 6-phosphate. ATP + D-Fructose <=> ADP + D-Fructose 6-phosphate (R00760, EC 2.7.1.4). Catalysed by fructokinase: AOZ06_03395.
* beta-D-Glucoside => D-Glucose. beta-D-Glucoside + H2O <=> D-Glucose + ROH (R03527, EC 3.2.1.21). Catalysed by beta-glucosidase: AOZ06_10165, AOZ06_19435; beta-glucosidase: AOZ06_00215, AOZ06_03925, AOZ06_06235, AOZ06_26495, AOZ06_42250.

[Compounds on the reference map, across all species]
UDP-glucose; D-Glucose; D-Fructose 6-phosphate; Sucrose; D-Glucose 6-phosphate; D-Fructose; D-Glucose 1-phosphate; Cellobiose; Maltose; Isomaltose; Starch; Dextran; GDP-glucose; ADP-glucose; CDP-glucose; beta-D-Glucose 1-phosphate; alpha,alpha'-Trehalose 6-phosphate; Amylose; Dextrin; Cellulose; beta-D-Glucoside; 1,3-beta-D-Glucan; Cyclomaltodextrin; alpha,alpha-Trehalose; alpha-D-Glucose 1,6-bisphosphate; Levanbiose; Cellodextrin; Maltodextrin; Sucrose 6'-phosphate; Maltose 6'-phosphate; (2,1-beta-D-Fructosyl)n; 6-Phospho-beta-D-glucosyl-(1,4)-D-glucose; 3-Ketosucrose; Levan; 1-alpha-D-[(1->4)-alpha-D-Glucosyl](n-1)-alpha-D-glucopyranoside; Sucrose 6-phosphate; alpha-Maltose 1-phosphate

Name of this pathway: Starch and sucrose metabolism - Kibdelosporangium phytohabitans
KEGG pathway kphy00500
Class: Metabolism > Carbohydrate metabolism

[Modules complete in this genome]
* Glycogen biosynthesis, glucose-1P => glycogen/starch (M00854)

[Related pathways]
* Glycolysis / Gluconeogenesis; Amino sugar and nucleotide sugar metabolism
